Pathway: Novobiocin biosynthesis - Paenarthrobacter aurescens
KEGG pathway aau00401
Organism: Paenarthrobacter aurescens (Prokaryotes > Bacteria > Actinomycetota > Paenarthrobacter)
Derived from the reference map by orthology, which does not show that the pathway is active here.
Class: Metabolism > Biosynthesis of other secondary metabolites

Reactions
- L-Tyrosine <=> 3-(4-Hydroxyphenyl)pyruvate. L-Tyrosine + 2-Oxoglutarate <=> 3-(4-Hydroxyphenyl)pyruvate + L-Glutamate (R00734, EC 2.6.1.1, 2.6.1.9). Catalysed by aspartate aminotransferase: aspC (AAur_1564), AAur_3909, AAur_2969; histidinol-phosphate aminotransferase: AAur_3894, hisC (AAur_1604).
- Prephenate => 3-(4-Hydroxyphenyl)pyruvate. Prephenate + NAD+ <=> 3-(4-Hydroxyphenyl)pyruvate + CO2 + NADH + H+ (R01728, EC 1.3.1.12). Catalysed by prephenate dehydrogenase: AAur_1673.
